# Cnot7
Organism: Mus musculus (translated from human by orthology)
Evidence: text mining, prediction, high-throughput screens or automatic expansion of pathway diagrams; not curated as such by hand
Identifier: Q60809
Protein name: CCR4-NOT transcription complex subunit 7

Text-mined or predicted regulation:
- Transcription factors without a cited paper, each regulates transcription of Cnot7: Egr1 [ENCODE-proximal]; Gata3 [PAZAR, DoRothEA confidence D]